Organism: Polynucleobacter tropicus. Proteins placed by automatic annotation (unreviewed entries).

Sub-pathway: CDP-diacylglycerol from sn-glycerol 3-phosphate
Step 3 of 3: phosphatidate cytidylyltransferase (EC 2.7.7.41). Genes: DCO17_07540 (A0A6M9Q0G4)
  a 1,2-diacyl-sn-glycero-3-phosphate + CTP + H(+) = a CDP-1,2-diacyl-sn-glycerol + diphosphate [RHEA:16229]

Pathway: CDP-diacylglycerol biosynthesis (phospholipid metabolism) in Polynucleobacter tropicus.
